CTP biosynthesis via salvage pathway in Paenibacillus faecis

Class: Pyrimidine metabolism. Proteins placed by automatic annotation (unreviewed entries).

Sub-pathway: CTP from cytidine
Step 1 of 3: uridine/cytidine kinase (EC 2.7.1.48). Genes: udk (FRY98_19685, A0A5D0CN88)
  uridine + ATP = UMP + ADP + H(+) [RHEA:16825]
  cytidine + ATP = CMP + ADP + H(+) [RHEA:24674]
